Phosphatidylinositol phosphate biosynthesis in Amazona guildingii

Class: Phospholipid metabolism. Proteins placed by automatic annotation (unreviewed entries).

Member: phosphatidylinositol-4,5-bisphosphate 3-kinase (EC 2.7.1.153); phosphatidylinositol 3-kinase (EC 2.7.1.137). Genes: Pik3cd (AMAGUI_R07640, A0A7L0ML79)
  a 1,2-diacyl-sn-glycero-3-phospho-(1D-myo-inositol-4,5-bisphosphate) + ATP = a 1,2-diacyl-sn-glycero-3-phospho-(1D-myo-inositol-3,4,5-trisphosphate) + ADP + H(+) [RHEA:21292]
  a 1,2-diacyl-sn-glycero-3-phospho-(1D-myo-inositol) + ATP = a 1,2-diacyl-sn-glycero-3-phospho-(1D-myo-inositol-3-phosphate) + ADP + H(+) [RHEA:12709]
  1-octadecanoyl-2-(5Z,8Z,11Z,14Z)-eicosatetraenoyl-sn-glycero-3-phospho-1D-myo-inositol 4,5-bisphosphate + ATP = 1-octadecanoyl-2-(5Z,8Z,11Z,14Z-eicosatetraenoyl)-sn-glycero-3-phospho-(1D-myo-inositol 3,4,5-triphosphate) + ADP + H(+) [RHEA:43396]
Member: phosphatidylinositol-4,5-bisphosphate 3-kinase (EC 2.7.1.153); non-specific serine/threonine protein kinase (EC 2.7.11.1); phosphatidylinositol 3-kinase (EC 2.7.1.137); phosphatidylinositol-4-phosphate 3-kinase (EC 2.7.1.154). Genes: Pik3cg (AMAGUI_R04242, A0A7L0M7Q6)
  a 1,2-diacyl-sn-glycero-3-phospho-(1D-myo-inositol-4,5-bisphosphate) + ATP = a 1,2-diacyl-sn-glycero-3-phospho-(1D-myo-inositol-3,4,5-trisphosphate) + ADP + H(+) [RHEA:21292]
  L-seryl-[protein] + ATP = O-phospho-L-seryl-[protein] + ADP + H(+) [RHEA:17989]
  a 1,2-diacyl-sn-glycero-3-phospho-(1D-myo-inositol) + ATP = a 1,2-diacyl-sn-glycero-3-phospho-(1D-myo-inositol-3-phosphate) + ADP + H(+) [RHEA:12709]
  a 1,2-diacyl-sn-glycero-3-phospho-(1D-myo-inositol 4-phosphate) + ATP = a 1,2-diacyl-sn-glycero-3-phospho-(1D-myo-inositol-3,4-bisphosphate) + ADP + H(+) [RHEA:18373]
